VTC2 cycle

Organism: Zea mays Ki11
Source: MaizeGDB_E2P2_Ki11 E2P2 pathway table (computationally predicted pathway/genome database)

Identifier: PWY4FS-12
Synonyms: GDP-D-mannose biosynthesis
Pathway class: Sugar Degradation
Linked pathways: β-L-galactose 1-phosphate -> L-ascorbate biosynthesis I (L-galactose pathway)
Evidence in the reference record: experimental
References: PMID 17485667

Summary (from the reference record of this pathway):
Ascorbate (vitamin C) is an important antioxidant and an enzyme cofactor. Higher plants and higher animals (but not humans) can synthesize ascorbate. Plants provide the major dietary vitamin C source for humans. The plant ascorbate biosynthesis pathways have only been recently proposed. They differ from what was found in mammals. About the different routes of ascorbate biosynthesis in plants: The existence of alternative routes in plants and the contribution of each route to ascorbate biosynthesis in vivo have been under debate. Wheeler et al originally proposed a so called linear L-galactose pathway (see L-ascorbate biosynthesis I (L-galactose pathway)) that will require PMI (phosphomannose isomerase), PMM (phosphomannomutase) and VTC1 (GDP-D-mannose pyrophosphorylase) among the others [PMID 9620799]. The failure of detecting PMI activity in many plants in the past has prompted the search for alternative routes and the subsequent proposal of the L-gulose pathway (see L-ascorbate biosynthesis II (L-gulose pathway)) [PMID 12954627], VTC2 cycle (depicted here) [PMID 17485667], and extended VTC2 cycle (see extended VTC2 cycle) [PMID 17950389]. However, the recent detection of PMI activity in Arabidopsis, the lower ascorbate contents observed in a PMI silencing line of tobacco, and conversely the higher ascorbate contents obtained in a PMI over-expressing line, and the lower ascorbate levels in the Arabidopsis VTC1 mutants all argue in favor of the linear L-galactose pathway (reviewed in [PMID 18824398]). Another controversial is on VTC2/VTC5. Two activities of VTC2 have been reported, GDP-L-galactose phosphorylase and GDP-L-galactose: hexose-1-P guanylyltransferase. One study suggested the major activity of VTC2 being the guanylyltransferase activity [PMID 17485667], whereas another study suggested phosphorylase being the major activity of VTC2 [PMID 17462988]. The guanylyltransferase activity is critical for the VTC2 cycle and the extended VTC2 cycle. Nonetheless, both activities lead to the formation of L-galactose-1-P, an intermediate in the L-galactose pathway. Arabidopsis double mutants of VTC2/VTC5 are seedling lethal, which can be rescued by supplementation with L-galactose [PMID 17877701]. It demonstrates that the L-galactose pathway is a critical source of ascorbate, at least in Arabidopsis. The extended VTC2 cycle, includes an extra yet unidentified enzyme in comparison with the VTC2 cycle. The putative GDP-D-mannose 2"-epimerase catalyzes the reversible conversion of GDP-D-glucose to GDP-D-mannose. GDP-D-glucose, that can be formed by VTC2, strongly inhibits the GDP-D-mannose 3",5"-epimerase, another enzyme in the VTC2 cycle. Thus, the conversion of the "toxic" GDP-D-glucose by the extended VTC2 cycle puts the pathway in favor over the original VTC2 cycle (reviewed in [PMID 17950389]). In addition, the extended VTC2 cycle can make direct use of D-glucose-1-P which is derived from photosynthesis. The intermediate GDP-sugars in ascorbate biosynthesis are also substrates for cell wall polysaccharides and protein glycosylation.

Steps:
1. GDP-β-L-galactose + α-D-mannose 1-phosphate => GDP-α-D-mannose + β-L-galactose 1-phosphate (EC 2.7.7.69; RXN4FS-12)
   enzyme: GDP-L-galactose/GDP-D-glucose: hexose 1-phosphate guanylyltransferase, encoded by Zm00030ab144460, Zm00030ab265780
   follows step 2
2. GDP-α-D-mannose <=> GDP-β-L-galactose (EC 5.1.3.18; RXN-1882)
   enzyme: GDP-mannose 3,5-epimerase, encoded by Zm00030ab048140, Zm00030ab167840

Genes (4): Zm00030ab144460, Zm00030ab265780, Zm00030ab048140, Zm00030ab167840
